# Multi-process regulation > SnRK1-kinase regulatory system

Organism: Punica granatum
Source: MapMan bin assignment (PLAZA 5.0)

Multi-process regulation > SnRK1-kinase regulatory system > SnRK1 protein kinase complex (11):
- PGR119G0817
- PGR044G0132
- PGR083G2414
- PGR031G1313
- PGR004G2575
- PGR119G0661
- PGR083G1214
- PGR083G1119
- PGR142G3923
- PGR119G2560
- PGR004G2341

Multi-process regulation > SnRK1-kinase regulatory system > SnRK1-activating protein kinase (GRIK) (1):
PGR102G0854

Multi-process regulation > SnRK1-kinase regulatory system > SnRK1-interacting factor (FLZ) (20):
- PGR102G1987
- PGR031G1530
- PGR004G1117
- PGR042G3894
- PGR102G1247
- PGR044G1822
- PGR031G2443
- PGR044G0133
- PGR042G1994
- PGR042G1136
- PGR083G1990
- PGR044G0450
- PGR142G1551
- PGR044G2518
- PGR004G0537
- PGR102G1269
- PGR102G1975
- PGR044G2144
- PGR031G1967
- PGR083G1339

Identifier: 27.3
Parent bin: Multi-process regulation
Child terms with annotated genes: Multi-process regulation > SnRK1-kinase regulatory system > SnRK1 protein kinase complex (11); Multi-process regulation > SnRK1-kinase regulatory system > SnRK1-activating protein kinase (GRIK) (1); Multi-process regulation > SnRK1-kinase regulatory system > SnRK1-interacting factor (FLZ) (20)
